D-tagatose 6-phosphate degradation in Niallia alba

Class: Carbohydrate metabolism. Proteins placed by automatic annotation (unreviewed entries).

Sub-pathway: D-glyceraldehyde 3-phosphate and glycerone phosphate from D-tagatose 6-phosphate
Step 1 of 2: tagatose-6-phosphate kinase (EC 2.7.1.144). Genes: pfkB (HHU08_13545, A0A7Y0K968), HHU08_20580 (A0A7Y0KC12)
  D-tagatofuranose 6-phosphate + ATP = D-tagatofuranose 1,6-bisphosphate + ADP + H(+) [RHEA:12420]
